Pentose and glucuronate interconversions - Mycolicibacterium madagascariense
KEGG pathway mmag00040
Organism: Mycolicibacterium madagascariense (Prokaryotes > Bacteria > Actinomycetota > Mycolicibacterium)
Projected from a reference pathway through KEGG orthologs, so not all of it need apply to this organism.
Class: Metabolism > Carbohydrate metabolism

[Reactions]
* UDP-glucose <=> UDP-glucuronate. UDP-glucose + H2O + 2 NAD+ <=> UDP-glucuronate + 2 NADH + 2 H+ (R00286, EC 1.1.1.22). Catalysed by UDPglucose 6-dehydrogenase: MMAD_04510.
* Xylitol <=> D-Xylulose. Xylitol + NAD+ <=> D-Xylulose + NADH + H+ (R01896, EC 1.1.1.14). Catalysed by L-iditol 2-dehydrogenase: MMAD_30130.
* D-Xylulose <=> D-Xylulose 5-phosphate. ATP + D-Xylulose <=> ADP + D-Xylulose 5-phosphate (R01639, EC 2.7.1.17). Catalysed by xylulokinase: MMAD_25250, xylB_1 (MMAD_27580), xylB_2 (MMAD_30150), MMAD_20550.
* D-Glucose 1-phosphate => UDP-glucose. UTP + D-Glucose 1-phosphate <=> Diphosphate + UDP-glucose (R00289, EC 2.7.7.9). Catalysed by UTP--glucose-1-phosphate uridylyltransferase: galU (MMAD_44760).
* L-Xylulose <=> L-Xylulose 1-phosphate. ATP + L-Xylulose <=> ADP + L-Xylulose 1-phosphate (R01902, EC 2.7.1.5). Catalysed by rhamnulokinase: rhaB (MMAD_30210).
* L-Xylulose <=> L-Lyxose (R01906, EC 5.3.1.-). Catalysed by L-rhamnose isomerase / sugar isomerase: rhaI (MMAD_30230).
* D-Ribulose 5-phosphate <=> D-Xylulose 5-phosphate (R01529, EC 5.1.3.1). Catalysed by ribulose-phosphate 3-epimerase: rpe (MMAD_25720).
* D-Ribulose 1-phosphate <=> Glycerone phosphate + Glycolaldehyde (R12696, EC 4.1.2.17). Catalysed by L-fuculose-phosphate aldolase: fucA (MMAD_02000).
